Organism: Nitrosopumilus maritimus SCM1. Proteins placed by automatic annotation (unreviewed entries).

Sub-pathway: sulfite from sulfate
Step 2 of 3: adenylyl-sulfate kinase (EC 2.7.1.25). Genes: Nmar_0023 (A9A514)
  adenosine 5'-phosphosulfate + ATP = 3'-phosphoadenylyl sulfate + ADP + H(+) [RHEA:24152]

Pathway: hydrogen sulfide biosynthesis (sulfur metabolism) in Nitrosopumilus maritimus SCM1.
